DUMP biosynthesis in Methylovulum psychrotolerans

Class: Pyrimidine metabolism. Proteins placed by automatic annotation (unreviewed entries).

Sub-pathway: dUMP from dCTP (dUTP route)
Step 1 of 2: dCTP deaminase (EC 3.5.4.13). Genes: dcd (AADEFJLK_03743, A0A2S5CIF6)
  dCTP + H2O + H(+) = dUTP + NH4(+) [RHEA:22680]
Step 2 of 2: dUTP diphosphatase (EC 3.6.1.23). Genes: dut (AADEFJLK_01003, A0A2S5CT07)
  dUTP + H2O = dUMP + diphosphate + H(+) [RHEA:10248]
